Glycerolipid metabolism in Mycobacterium wolinskyi ATCC 700010
Subsystem of EMBL GEMs Mycobacterium wolinskyi ATCC 700010, a genome-scale metabolic model of Mycobacterium wolinskyi ATCC 700010. It holds 3 reactions and 6 genes.
The model file names no subsystems; reactions are grouped by the subsystem or pathway that their identifiers have in BiGG, VMH, KEGG or MetaCyc, so a group may be only a fragment of its pathway.

- D-Glyceraldehyde + H+ + NADPH -> Glycerol + NADP+ in the cytosol. Alcohol dehydrogenase  glycerol  NADP (EC 1.1.1.72), encoded by WP_085143553.1 or WP_085148517.1.
- ATP + Dihydroxyacetone -> ADP + Dihydroxyacetone phosphate + H+ in the cytosol. Dihydroxyacetone kinase (EC 2.7.1.29), encoded by WP_085143500.1 or WP_085145680.1.
- D-Glyceraldehyde + H2O + NAD+ -> (R)-Glycerate + 2 H+ + NADH in the cytosol. D-Glyceraldehyde dehydrogenase (EC 1.2.1.3), encoded by WP_085143021.1 or WP_085147657.1.

Genes: WP_085143553.1, WP_085148517.1, WP_085143500.1, WP_085145680.1, WP_085143021.1, WP_085147657.1